AGORA2 Prevotella histicola F0411: Tryptophan metabolism
Organism: Prevotella histicola F0411
3 reactions and 2 genes.
Reactions are grouped by the subsystem they have in other AGORA2 strains.

reaction | equation | compartment | EC | gene rule | PMID
anthranilate synthase | chorismate + L-glutamine → anthranilate + L-glutamate + H+ + Pyruvate | cytoplasm | 4.1.3.27 | HMPREF9138_RS01760 and unknown gene | -
anthranilate synthase 2 | chorismate + Ammonium → anthranilate + H2O + H+ + Pyruvate | cytoplasm | 4.1.3.27 | unknown gene and HMPREF9138_RS01760 | -
phosphoribosylanthranilate isomerase | N-(5-Phospho-D-ribosyl)anthranilate ⇌ 1-(2-Carboxyphenylamino)-1-deoxy-D-ribulose 5-phosphate | cytoplasm | 5.3.1.24 | HMPREF9138_RS01755 | -